phytochelatins biosynthesis

Organism: Capsicum annuum
Source: CannuumCyc enzyme list, placed on PMN pathways by enzyme name (computationally predicted pathway/genome database)

Identifier: PWY-6745
Synonyms: biosynthesis of heavy metal-binding ligands
Pathway class: Detoxification
Evidence in the reference record: computational

Summary (from the reference record of this pathway):
Phytochelatins are oligomers of glutathione that function as metal chelators and are vital for heavy metal detoxification by organisms [PMID 19224399]. They are widely distributed among living organisms including fungi, algae, nematodes and higher plants. Phytochelatins are formed by the action of the enzyme phytochelatin synthase [PMID 21369921]. The enzyme mechanism has been studied in detail and it appears that the substrate is glutathione molecules with blocked thiol groups. Increase in the amount of heavy metals leads to glutathione being blocked, which in turn results in increased phytochelatin synthase activity in the cells [PMID 19067014, 19017114]. In higher plants the phytochelatins are transported to the vacuoles for the sequestering of metal ions away from proteins in the cytosol.

Reactions in order:
1. a phytochelatin + glutathione => a phytochelatin + glycine (EC 2.3.2.15; 2.3.2.15-RXN)
   enzyme: phytochelatin synthase, encoded by CA00g53970, CA09g16870, CA05g13290

Genes (3): CA00g53970, CA09g16870, CA05g13290
